Photosynthesis > calvin cycle > ribulose-1,5-bisphosphat carboxylase/oxygenase (RuBisCo) activity > RuBisCo regulation
Utricularia gibba, MapMan bin assignment (PLAZA 5.0)

Identifier: 1.2.1.3
Parent bin: Photosynthesis > calvin cycle > ribulose-1,5-bisphosphat carboxylase/oxygenase (RuBisCo) activity
Child terms with annotated genes: Photosynthesis > calvin cycle > ribulose-1,5-bisphosphat carboxylase/oxygenase (RuBisCo) activity > RuBisCo regulation > lysine N-methyltransferase (RbcMT) (1); Photosynthesis > calvin cycle > ribulose-1,5-bisphosphat carboxylase/oxygenase (RuBisCo) activity > RuBisCo regulation > ATP-dependent activase (RCA) (3); Photosynthesis > calvin cycle > ribulose-1,5-bisphosphat carboxylase/oxygenase (RuBisCo) activity > RuBisCo regulation > xylulose-1,5-bisphosphate phosphatase (CbbY) (1); Photosynthesis > calvin cycle > ribulose-1,5-bisphosphat carboxylase/oxygenase (RuBisCo) activity > RuBisCo regulation > carboxy-D-arabinitol-1-phosphatase (CA1PP) (1)

Photosynthesis > calvin cycle > ribulose-1,5-bisphosphat carboxylase/oxygenase (RuBisCo) activity > RuBisCo regulation > lysine N-methyltransferase (RbcMT) (1):
- unitig_22.g6505

Photosynthesis > calvin cycle > ribulose-1,5-bisphosphat carboxylase/oxygenase (RuBisCo) activity > RuBisCo regulation > ATP-dependent activase (RCA) (3):
unitig_748.g8679, unitig_22.g6683, unitig_8.g3314

Photosynthesis > calvin cycle > ribulose-1,5-bisphosphat carboxylase/oxygenase (RuBisCo) activity > RuBisCo regulation > xylulose-1,5-bisphosphate phosphatase (CbbY) (1):
- unitig_0.g1407

Photosynthesis > calvin cycle > ribulose-1,5-bisphosphat carboxylase/oxygenase (RuBisCo) activity > RuBisCo regulation > carboxy-D-arabinitol-1-phosphatase (CA1PP) (1):
unitig_747.g21955
